# Carbohydrate metabolism > sucrose metabolism > biosynthesis > sucrose-phosphate synthase

Organism: Avicennia marina
Source: MapMan bin assignment (PLAZA 5.0)

Genes assigned to this bin (2):
- MSTRG.26349
- MSTRG.4234

Identifier: 3.1.2.7
Parent bin: Carbohydrate metabolism > sucrose metabolism > biosynthesis
